Organism: Leptothrix cholodnii SP-6. Proteins placed by automatic annotation (unreviewed entries).

Member: lipid IVA 3-deoxy-D-manno-octulosonic acid transferase (EC 2.4.99.12). Genes: Lcho_2442 (B1Y5J5)
  lipid IVA (E. coli) + CMP-3-deoxy-beta-D-manno-octulosonate = alpha-Kdo-(2->6)-lipid IVA (E. coli) + CMP + H(+) [RHEA:28066]

Pathway: LPS core biosynthesis (bacterial outer membrane biogenesis) in Leptothrix cholodnii SP-6.
